Target: Bicd1
Organism: Mus musculus (translated from human by orthology)
Identifier: B2KG46

Regulation collected from pathway and interaction resources:
Gsk3b (Glycogen synthase kinase-3 beta) activates Bicd1 [HPRD, HPRD-phos, InnateDB, IntAct, Lit-BM-17, SIGNOR, SPIKE, iPTMnet; PMID 17139249]
Ar (Androgen receptor) regulates transcription of Bicd1 [HTRIdb; PMID 20610535]
Binding partners, no direction known: Dctn1 [HPRD, InnateDB, SPIKE; PMID 17139249]; Dctn2 [HPRD, InnateDB; PMID 17139249]; Dync1i1 [HPRD, InnateDB; PMID 17139249]; Nin [HPRD, SPIKE; PMID 17139249]; Rab6a [HINT, HPRD, Lit-BM-17; PMID 12401177, 12447383, 16473624]